Organism: Pannonibacter indicus. Proteins placed by automatic annotation (unreviewed entries).

Sub-pathway: XMP from IMP
Step 1 of 1: IMP dehydrogenase (EC 1.1.1.205). Genes: guaB (Ga0061067_11747, A0A0K6IAW2)
  IMP + NAD(+) + H2O = XMP + NADH + H(+) [RHEA:11708]

Pathway: XMP biosynthesis via de novo pathway (purine metabolism) in Pannonibacter indicus.
